Folate biosynthesis in Desulfosudis oleivorans Hxd3

Genome GCF_000018405.1 (Thermodesulfobacteriota); 5 of 9 orthologous groups present.

- FolE2, GTP cyclohydrolase II (COG1469; EC 3.5.4.16): DOLE_RS11435 (WP_012175640.1, 260 aa)
  GTP + H2O = 7,8-dihydroneopterin 3'-triphosphate + formate + H(+)
- NIF3, GTP cyclohydrolase II (COG0327; EC 3.5.4.16): DOLE_RS11045 (WP_012175566.1, 373 aa)
  GTP + H2O = 7,8-dihydroneopterin 3'-triphosphate + formate + H(+)
- FolK, 7,8-dihydro-6-hydroxymethylpterin-pyrophosphokinase (COG0801; EC 2.7.6.3): DOLE_RS12770 (WP_012175904.1, 183 aa)
  6-hydroxymethyl-7,8-dihydropterin + ATP = (7,8-dihydropterin-6-yl)methyl diphosphate + AMP + H(+)
- FolP, Dihydropteroate synthase (COG0294; EC 2.5.1.15): DOLE_RS15670 (WP_012176459.1, 291 aa)
  (7,8-dihydropterin-6-yl)methyl diphosphate + 4-aminobenzoate = 7,8-dihydropteroate + diphosphate
- FolC, Folylpolyglutamate synthase/Dihydrofolate synthase (COG0285; EC 6.3.2.12;EC 6.3.2.17): DOLE_RS02360 (WP_012173896.1, 434 aa)
  7,8-dihydropteroate + L-glutamate + ATP = 7,8-dihydrofolate + ADP + phosphate + H(+); (6S)-5,6,7,8-tetrahydrofolyl-(gamma-L-Glu)(n) + L-glutamate + ATP = (6S)-5,6,7,8-tetrahydrofolyl-(gamma-L-Glu)(n+1) + ADP + phosphate + H(+)
Not found in this genome: FolE (COG0302), PhoA (COG1785), FolB (COG1539), FolA (COG0262)
